A KEGG organism pathway
Organism: Aquella oligotrophica (Prokaryotes > Bacteria > Betaproteobacteria > Aquella)
Genes are placed on KEGG's reference pathway by orthology. The organism may not use every step.

## Reaction sequence 1
Step 1: D-Galactose <=> alpha-D-Galactose (R10619, EC 5.1.3.3). Catalysed by aldose 1-epimerase: CUN60_05495.
Step 2: alpha-D-Galactose => alpha-D-Galactose 1-phosphate. ATP + alpha-D-Galactose <=> ADP + alpha-D-Galactose 1-phosphate (R01092, EC 2.7.1.6). Catalysed by galactokinase: CUN60_05500.
Step 3: alpha-D-Galactose 1-phosphate + UDP-glucose <=> UDP-alpha-D-galactose + D-Glucose 1-phosphate. UDP-glucose + alpha-D-Galactose 1-phosphate <=> D-Glucose 1-phosphate + UDP-alpha-D-galactose (R00955, EC 2.7.7.12). Catalysed by UDPglucose--hexose-1-phosphate uridylyltransferase: CUN60_05490.
Step 4: UDP-alpha-D-galactose <=> UDP-glucose. UDP-glucose <=> UDP-alpha-D-galactose (R00291, EC 5.1.3.2). Catalysed by UDP-glucose 4-epimerase: galE (CUN60_02390).

## Further reactions
  UDP-alpha-D-galactose <=> UDP-alpha-D-galactofuranose (R00505, EC 5.4.99.9). Catalysed by UDP-galactopyranose mutase: glf (CUN60_04490).
  D-Galactonate => 2-Dehydro-3-deoxy-D-galactonate. D-Galactonate <=> 2-Dehydro-3-deoxy-D-galactonate + H2O (R03033, EC 4.2.1.6). Catalysed by galactonate dehydratase: CUN60_00530.
  D-Tagatose 6-phosphate <=> D-Tagatose 1,6-bisphosphate. D-Tagatose 6-phosphate + ATP <=> D-Tagatose 1,6-bisphosphate + ADP (R03236, EC 2.7.1.11). Catalysed by ATP-dependent phosphofructokinase / diphosphate-dependent phosphofructokinase: CUN60_09200.
  alpha-D-Glucose <=> alpha-D-Glucose 6-phosphate. ATP + alpha-D-Glucose <=> ADP + alpha-D-Glucose 6-phosphate (R01786, EC 2.7.1.2). Catalysed by glucokinase: CUN60_10500; glucokinase: CUN60_04065.
  Galactan => D-Galactose. Galactan + H2O <=> D-Galactose + Galactan (R01105, EC 3.2.1.23). Catalysed by beta-galactosidase: CUN60_02220.
  alpha-D-Galactosyl-(1->3)-1D-myo-inositol <=> D-Galactose + myo-Inositol. alpha-D-Galactosyl-(1->3)-1D-myo-inositol + H2O <=> myo-Inositol + D-Galactose (R01194, EC 3.2.1.22). Catalysed by alpha-galactosidase: CUN60_02210.
  Raffinose => Sucrose. Raffinose + H2O <=> D-Galactose + Sucrose (R01103, EC 3.2.1.22). Catalysed by alpha-galactosidase: CUN60_02210.
  Sucrose => D-Glucose + D-Fructose. Sucrose + H2O <=> D-Fructose + D-Glucose (R00801, EC 3.2.1.20). Catalysed by alpha-glucosidase: CUN60_06365.
  Melibiose => D-Galactose + D-Glucose. Melibiose + H2O <=> D-Galactose + D-Glucose (R01101, EC 3.2.1.22). Catalysed by alpha-galactosidase: CUN60_02210.
  Stachyose => D-Galactose + Raffinose. Stachyose + H2O <=> Raffinose + D-Galactose (R03634, EC 3.2.1.22). Catalysed by alpha-galactosidase: CUN60_02210.
  D-Gal alpha 1->6D-Gal alpha 1->6D-Glucose => Melibiose + D-Galactose. D-Gal alpha 1->6D-Gal alpha 1->6D-Glucose + H2O <=> D-Galactose + Melibiose (R05549, EC 3.2.1.22). Catalysed by alpha-galactosidase: CUN60_02210.
  D-Glucose 1-phosphate <=> UDP-glucose. UTP + D-Glucose 1-phosphate <=> Diphosphate + UDP-glucose (R00289, EC 2.7.7.9). Catalysed by UTP--glucose-1-phosphate uridylyltransferase: galU (CUN60_12115).
  D-Glucose 1-phosphate <=> alpha-D-Glucose 6-phosphate (R00959, EC 5.4.2.2). Catalysed by phosphoglucomutase: CUN60_06000; phosphomannomutase / phosphoglucomutase: CUN60_08870.
  3-beta-D-Galactosyl-sn-glycerol <=> Glycerol + D-Galactose. 3-beta-D-Galactosyl-sn-glycerol + H2O <=> D-Galactose + Glycerol (R01104, EC 3.2.1.22). Catalysed by alpha-galactosidase: CUN60_02210.
  Epimelibiose <=> D-Mannose + D-Galactose. Epimelibiose + H2O <=> D-Mannose + D-Galactose (R01329, EC 3.2.1.22). Catalysed by alpha-galactosidase: CUN60_02210.
  Melibiitol <=> D-Sorbitol + D-Galactose. Melibiitol + H2O <=> D-Sorbitol + D-Galactose (R02926, EC 3.2.1.22). Catalysed by alpha-galactosidase: CUN60_02210.

The pathway described above: Galactose metabolism - Aquella oligotrophica
KEGG pathway nba00052
Class: Metabolism > Carbohydrate metabolism

## Modules complete in this genome
  Galactose degradation, Leloir pathway, galactose => alpha-D-glucose-1P (M00632)
  UDP-Gal biosynthesis, Gal => UDP-Gal (M00554)
  UDP-Galf biosynthesis, UDP-Glc => UDP-Galf (M01004)
